Sme2.5_01394.1_g00005.1 targets
Solanum melongena, PlantRegMap

Method: promoter scan with the factor's binding motif, no further support

Genes with the motif in their promoter (748):
Sme2.5_00201.1_g00005.1, Sme2.5_09562.1_g00001.1, Sme2.5_22724.1_g00001.1, Sme2.5_21597.1_g00001.1, Sme2.5_05232.1_g00005.1, Sme2.5_22767.1_g00001.1, Sme2.5_16641.1_g00002.1, Sme2.5_09743.1_g00002.1, Sme2.5_17378.1_g00002.1, Sme2.5_25778.1_g00001.1, Sme2.5_00163.1_g00004.1, Sme2.5_01228.1_g00013.1, Sme2.5_04906.1_g00008.1, Sme2.5_02431.1_g00002.1, Sme2.5_04961.1_g00003.1, Sme2.5_04781.1_g00010.1, Sme2.5_01099.1_g00007.1, Sme2.5_10320.1_g00006.1, Sme2.5_07698.1_g00003.1, Sme2.5_01710.1_g00010.1, Sme2.5_20850.1_g00001.1, Sme2.5_14146.1_g00001.1, Sme2.5_05264.1_g00002.1, Sme2.5_12367.1_g00001.1, Sme2.5_05962.1_g00002.1,
Sme2.5_00382.1_g00009.1, Sme2.5_18397.1_g00002.1, Sme2.5_01016.1_g00005.1, Sme2.5_00038.1_g00005.1, Sme2.5_02652.1_g00004.1, Sme2.5_01320.1_g00003.1, Sme2.5_10963.1_g00002.1, Sme2.5_00230.1_g00019.1, Sme2.5_11520.1_g00002.1, Sme2.5_15638.1_g00001.1, Sme2.5_00973.1_g00003.1, Sme2.5_07185.1_g00004.1, Sme2.5_01088.1_g00003.1, Sme2.5_04689.1_g00002.1, Sme2.5_00572.1_g00006.1, Sme2.5_01578.1_g00006.1, Sme2.5_02026.1_g00003.1, Sme2.5_00019.1_g00006.1, Sme2.5_01661.1_g00006.1, Sme2.5_15015.1_g00001.1, Sme2.5_30354.1_g00001.1, Sme2.5_03729.1_g00006.1, Sme2.5_31506.1_g00001.1, Sme2.5_11273.1_g00003.1, Sme2.5_03590.1_g00005.1,
Sme2.5_02809.1_g00007.1, Sme2.5_02164.1_g00006.1, Sme2.5_16368.1_g00001.1, Sme2.5_07896.1_g00003.1, Sme2.5_02344.1_g00007.1, Sme2.5_00414.1_g00001.1, Sme2.5_27208.1_g00002.1, Sme2.5_02291.1_g00008.1, Sme2.5_03194.1_g00006.1, Sme2.5_06819.1_g00002.1, Sme2.5_04502.1_g00006.1, Sme2.5_01937.1_g00012.1, Sme2.5_06870.1_g00002.1, Sme2.5_04547.1_g00004.1, Sme2.5_21614.1_g00001.1, Sme2.5_01463.1_g00007.1, Sme2.5_00503.1_g00008.1, Sme2.5_01224.1_g00009.1, Sme2.5_03751.1_g00001.1, Sme2.5_03647.1_g00003.1, Sme2.5_05892.1_g00003.1, Sme2.5_13930.1_g00002.1, Sme2.5_09324.1_g00003.1, Sme2.5_02284.1_g00011.1, Sme2.5_00254.1_g00008.1,
Sme2.5_04290.1_g00001.1, Sme2.5_01698.1_g00011.1, Sme2.5_26078.1_g00001.1, Sme2.5_17304.1_g00001.1, Sme2.5_05595.1_g00004.1, Sme2.5_01388.1_g00003.1, Sme2.5_07482.1_g00003.1, Sme2.5_01125.1_g00002.1, Sme2.5_04002.1_g00005.1, Sme2.5_12378.1_g00002.1, Sme2.5_01787.1_g00010.1, Sme2.5_01003.1_g00002.1, Sme2.5_00266.1_g00008.1, Sme2.5_01660.1_g00003.1, Sme2.5_01163.1_g00006.1, Sme2.5_01062.1_g00010.1, Sme2.5_01982.1_g00011.1, Sme2.5_03886.1_g00007.1, Sme2.5_09641.1_g00003.1, Sme2.5_04569.1_g00005.1, Sme2.5_00960.1_g00003.1, Sme2.5_01618.1_g00008.1, Sme2.5_00200.1_g00007.1, Sme2.5_05255.1_g00001.1, Sme2.5_14924.1_g00001.1,
Sme2.5_31324.1_g00001.1, Sme2.5_05560.1_g00001.1, Sme2.5_00276.1_g00014.1, Sme2.5_02606.1_g00004.1, Sme2.5_04126.1_g00002.1, Sme2.5_00435.1_g00004.1, Sme2.5_01305.1_g00005.1, Sme2.5_03856.1_g00004.1, Sme2.5_01298.1_g00013.1, Sme2.5_03611.1_g00002.1, Sme2.5_00194.1_g00001.1, Sme2.5_17727.1_g00002.1, Sme2.5_07995.1_g00001.1, Sme2.5_19662.1_g00002.1, Sme2.5_01064.1_g00010.1, Sme2.5_02708.1_g00008.1, Sme2.5_02195.1_g00012.1, Sme2.5_02811.1_g00008.1, Sme2.5_02064.1_g00001.1, Sme2.5_10317.1_g00003.1, Sme2.5_00229.1_g00014.1, Sme2.5_03244.1_g00008.1, Sme2.5_16807.1_g00001.1, Sme2.5_01981.1_g00001.1, Sme2.5_01992.1_g00009.1,
Sme2.5_01834.1_g00006.1, Sme2.5_07758.1_g00002.1, Sme2.5_00101.1_g00008.1, Sme2.5_00387.1_g00002.1, Sme2.5_08737.1_g00001.1, Sme2.5_00006.1_g00004.1, Sme2.5_05860.1_g00006.1, Sme2.5_01141.1_g00007.1, Sme2.5_00179.1_g00016.1, Sme2.5_05315.1_g00003.1, Sme2.5_02084.1_g00011.1, Sme2.5_00557.1_g00011.1, Sme2.5_02426.1_g00003.1, Sme2.5_06271.1_g00002.1, Sme2.5_08061.1_g00002.1, Sme2.5_00387.1_g00004.1, Sme2.5_00861.1_g00013.1, Sme2.5_02751.1_g00003.1, Sme2.5_20838.1_g00001.1, Sme2.5_06224.1_g00003.1, Sme2.5_03445.1_g00005.1, Sme2.5_06438.1_g00002.1, Sme2.5_00109.1_g00004.1, Sme2.5_14222.1_g00002.1, Sme2.5_00361.1_g00012.1,
Sme2.5_03184.1_g00002.1, Sme2.5_06339.1_g00003.1, Sme2.5_03944.1_g00004.1, Sme2.5_04636.1_g00004.1, Sme2.5_02609.1_g00007.1, Sme2.5_05128.1_g00003.1, Sme2.5_00897.1_g00005.1, Sme2.5_01021.1_g00011.1, Sme2.5_20246.1_g00001.1, Sme2.5_18112.1_g00001.1, Sme2.5_07746.1_g00001.1, Sme2.5_02465.1_g00005.1, Sme2.5_00818.1_g00013.1, Sme2.5_01520.1_g00003.1, Sme2.5_00205.1_g00011.1, Sme2.5_01745.1_g00004.1, Sme2.5_13725.1_g00001.1, Sme2.5_16730.1_g00001.1, Sme2.5_19293.1_g00001.1, Sme2.5_05530.1_g00006.1, Sme2.5_08460.1_g00003.1, Sme2.5_04410.1_g00008.1, Sme2.5_12017.1_g00002.1, Sme2.5_08127.1_g00001.1, Sme2.5_01635.1_g00004.1,
Sme2.5_12818.1_g00002.1, Sme2.5_01120.1_g00006.1, Sme2.5_03188.1_g00003.1, Sme2.5_06711.1_g00005.1, Sme2.5_05580.1_g00004.1, Sme2.5_00048.1_g00026.1, Sme2.5_08928.1_g00002.1, Sme2.5_14319.1_g00002.1, Sme2.5_09448.1_g00004.1, Sme2.5_21731.1_g00002.1, Sme2.5_00863.1_g00003.1, Sme2.5_04813.1_g00002.1, Sme2.5_00100.1_g00022.1, Sme2.5_03307.1_g00004.1, Sme2.5_00341.1_g00018.1, Sme2.5_03170.1_g00001.1, Sme2.5_13478.1_g00002.1, Sme2.5_04613.1_g00002.1, Sme2.5_01298.1_g00014.1, Sme2.5_00163.1_g00010.1, Sme2.5_16146.1_g00001.1, Sme2.5_01342.1_g00003.1, Sme2.5_01253.1_g00011.1, Sme2.5_01305.1_g00006.1, Sme2.5_06723.1_g00002.1,
Sme2.5_04779.1_g00002.1, Sme2.5_00392.1_g00020.1, Sme2.5_00728.1_g00004.1, Sme2.5_08236.1_g00001.1, Sme2.5_00982.1_g00007.1, Sme2.5_21042.1_g00001.1, Sme2.5_02922.1_g00004.1, Sme2.5_14678.1_g00002.1, Sme2.5_06282.1_g00004.1, Sme2.5_11787.1_g00002.1, Sme2.5_09937.1_g00003.1, Sme2.5_00879.1_g00009.1, Sme2.5_07544.1_g00004.1, Sme2.5_16937.1_g00001.1, Sme2.5_05850.1_g00002.1, Sme2.5_32617.1_g00001.1, Sme2.5_02643.1_g00007.1, Sme2.5_00622.1_g00005.1, Sme2.5_09755.1_g00008.1, Sme2.5_02314.1_g00005.1, Sme2.5_05979.1_g00003.1, Sme2.5_01685.1_g00007.1, Sme2.5_04069.1_g00008.1, Sme2.5_11490.1_g00001.1, Sme2.5_01324.1_g00002.1,
Sme2.5_26519.1_g00001.1, Sme2.5_24645.1_g00001.1, Sme2.5_14669.1_g00002.1, Sme2.5_00471.1_g00005.1, Sme2.5_12547.1_g00002.1, Sme2.5_05363.1_g00003.1, Sme2.5_06624.1_g00001.1, Sme2.5_06412.1_g00001.1, Sme2.5_01149.1_g00007.1, Sme2.5_32067.1_g00001.1, Sme2.5_04432.1_g00005.1, Sme2.5_00377.1_g00015.1, Sme2.5_00189.1_g00018.1, Sme2.5_00015.1_g00030.1, Sme2.5_03841.1_g00002.1, Sme2.5_00082.1_g00012.1, Sme2.5_04415.1_g00003.1, Sme2.5_04909.1_g00002.1, Sme2.5_00099.1_g00010.1, Sme2.5_01297.1_g00004.1, Sme2.5_09262.1_g00004.1, Sme2.5_06244.1_g00004.1, Sme2.5_01660.1_g00005.1, Sme2.5_00264.1_g00012.1, Sme2.5_02510.1_g00002.1,
Sme2.5_01176.1_g00011.1, Sme2.5_00109.1_g00005.1, Sme2.5_18040.1_g00001.1, Sme2.5_09462.1_g00001.1, Sme2.5_09003.1_g00002.1, Sme2.5_00190.1_g00008.1, Sme2.5_02145.1_g00007.1, Sme2.5_13923.1_g00001.1, Sme2.5_00857.1_g00005.1, Sme2.5_07136.1_g00004.1, Sme2.5_01598.1_g00012.1, Sme2.5_00544.1_g00002.1, Sme2.5_00723.1_g00014.1, Sme2.5_11932.1_g00004.1, Sme2.5_02330.1_g00003.1, Sme2.5_01730.1_g00014.1, Sme2.5_01996.1_g00001.1, Sme2.5_25121.1_g00001.1, Sme2.5_04347.1_g00002.1, Sme2.5_05624.1_g00001.1, Sme2.5_05445.1_g00001.1, Sme2.5_00113.1_g00020.1, Sme2.5_13521.1_g00002.1, Sme2.5_00796.1_g00010.1, Sme2.5_05984.1_g00006.1,
Sme2.5_07502.1_g00002.1, Sme2.5_00136.1_g00015.1, Sme2.5_01171.1_g00005.1, Sme2.5_01209.1_g00009.1, Sme2.5_12037.1_g00001.1, Sme2.5_10550.1_g00003.1, Sme2.5_04738.1_g00005.1, Sme2.5_00351.1_g00008.1, Sme2.5_10639.1_g00005.1, Sme2.5_00859.1_g00010.1, Sme2.5_02752.1_g00004.1, Sme2.5_20087.1_g00002.1, Sme2.5_00422.1_g00005.1, Sme2.5_00397.1_g00014.1, Sme2.5_02013.1_g00001.1, Sme2.5_03245.1_g00002.1, Sme2.5_00319.1_g00004.1, Sme2.5_05185.1_g00005.1, Sme2.5_14285.1_g00001.1, Sme2.5_00703.1_g00016.1, Sme2.5_10145.1_g00005.1, Sme2.5_03457.1_g00005.1, Sme2.5_00366.1_g00001.1, Sme2.5_00266.1_g00005.1, Sme2.5_00630.1_g00013.1,
Sme2.5_12218.1_g00001.1, Sme2.5_05422.1_g00003.1, Sme2.5_00216.1_g00008.1, Sme2.5_06224.1_g00004.1, Sme2.5_03301.1_g00003.1, Sme2.5_00676.1_g00012.1, Sme2.5_00305.1_g00004.1, Sme2.5_10841.1_g00001.1, Sme2.5_05529.1_g00005.1, Sme2.5_21560.1_g00001.1, Sme2.5_08085.1_g00002.1, Sme2.5_02129.1_g00001.1, Sme2.5_01205.1_g00011.1, Sme2.5_01316.1_g00001.1, Sme2.5_02560.1_g00005.1, Sme2.5_12291.1_g00002.1, Sme2.5_10935.1_g00002.1, Sme2.5_00064.1_g00007.1, Sme2.5_26038.1_g00001.1, Sme2.5_18525.1_g00001.1, Sme2.5_16566.1_g00002.1, Sme2.5_07181.1_g00002.1, Sme2.5_06185.1_g00004.1, Sme2.5_00787.1_g00011.1, Sme2.5_17869.1_g00002.1,
Sme2.5_02084.1_g00012.1, Sme2.5_08917.1_g00001.1, Sme2.5_00728.1_g00011.1, Sme2.5_01910.1_g00005.1, Sme2.5_00200.1_g00008.1, Sme2.5_15936.1_g00001.1, Sme2.5_00301.1_g00010.1, Sme2.5_00189.1_g00005.1, Sme2.5_00077.1_g00026.1, Sme2.5_00952.1_g00009.1, Sme2.5_20258.1_g00001.1, Sme2.5_11047.1_g00004.1, Sme2.5_00702.1_g00019.1, Sme2.5_01005.1_g00012.1, Sme2.5_03827.1_g00004.1, Sme2.5_02040.1_g00003.1, Sme2.5_00624.1_g00006.1, Sme2.5_08247.1_g00001.1, Sme2.5_00693.1_g00012.1, Sme2.5_00818.1_g00014.1, Sme2.5_04442.1_g00006.1, Sme2.5_23008.1_g00001.1, Sme2.5_19345.1_g00001.1, Sme2.5_01419.1_g00004.1, Sme2.5_01253.1_g00003.1,
Sme2.5_00051.1_g00025.1, Sme2.5_03270.1_g00001.1, Sme2.5_05246.1_g00001.1, Sme2.5_09219.1_g00001.1, Sme2.5_20452.1_g00001.1, Sme2.5_20991.1_g00001.1, Sme2.5_08719.1_g00003.1, Sme2.5_11016.1_g00001.1, Sme2.5_00896.1_g00010.1, Sme2.5_15424.1_g00002.1, Sme2.5_08133.1_g00001.1, Sme2.5_02450.1_g00008.1, Sme2.5_05584.1_g00006.1, Sme2.5_10217.1_g00002.1, Sme2.5_03239.1_g00003.1, Sme2.5_02551.1_g00004.1, Sme2.5_00425.1_g00008.1, Sme2.5_02951.1_g00008.1, Sme2.5_30988.1_g00001.1, Sme2.5_03732.1_g00005.1, Sme2.5_01788.1_g00003.1, Sme2.5_01070.1_g00006.1, Sme2.5_05369.1_g00004.1, Sme2.5_00481.1_g00001.1, Sme2.5_11651.1_g00001.1,
Sme2.5_01444.1_g00003.1, Sme2.5_00609.1_g00008.1, Sme2.5_03390.1_g00001.1, Sme2.5_29676.1_g00001.1, Sme2.5_01411.1_g00009.1, Sme2.5_03030.1_g00006.1, Sme2.5_31320.1_g00001.1, Sme2.5_00337.1_g00010.1, Sme2.5_07383.1_g00002.1, Sme2.5_01022.1_g00011.1, Sme2.5_05670.1_g00001.1, Sme2.5_00763.1_g00012.1, Sme2.5_03293.1_g00007.1, Sme2.5_04639.1_g00002.1, Sme2.5_04289.1_g00007.1, Sme2.5_02040.1_g00002.1, Sme2.5_11356.1_g00001.1, Sme2.5_02993.1_g00001.1, Sme2.5_02606.1_g00005.1, Sme2.5_19387.1_g00001.1, Sme2.5_06992.1_g00002.1, Sme2.5_01042.1_g00002.1, Sme2.5_01668.1_g00004.1, Sme2.5_01087.1_g00006.1, Sme2.5_02768.1_g00002.1,
Sme2.5_02752.1_g00003.1, Sme2.5_18186.1_g00001.1, Sme2.5_23945.1_g00001.1, Sme2.5_00886.1_g00007.1, Sme2.5_02312.1_g00009.1, Sme2.5_12068.1_g00002.1, Sme2.5_00864.1_g00012.1, Sme2.5_05831.1_g00006.1, Sme2.5_04482.1_g00002.1, Sme2.5_14905.1_g00001.1, Sme2.5_06785.1_g00003.1, Sme2.5_01041.1_g00007.1, Sme2.5_02847.1_g00007.1, Sme2.5_09445.1_g00003.1, Sme2.5_03580.1_g00005.1, Sme2.5_00363.1_g00021.1, Sme2.5_03147.1_g00001.1, Sme2.5_15240.1_g00001.1, Sme2.5_00624.1_g00011.1, Sme2.5_02974.1_g00002.1, Sme2.5_00021.1_g00006.1, Sme2.5_06314.1_g00001.1, Sme2.5_02028.1_g00014.1, Sme2.5_00465.1_g00005.1, Sme2.5_01805.1_g00003.1,
Sme2.5_08043.1_g00002.1, Sme2.5_00702.1_g00018.1, Sme2.5_14995.1_g00001.1, Sme2.5_03288.1_g00003.1, Sme2.5_02550.1_g00005.1, Sme2.5_00504.1_g00007.1, Sme2.5_00131.1_g00010.1, Sme2.5_05566.1_g00009.1, Sme2.5_07793.1_g00001.1, Sme2.5_01088.1_g00002.1, Sme2.5_04733.1_g00002.1, Sme2.5_01281.1_g00005.1, Sme2.5_03188.1_g00002.1, Sme2.5_02025.1_g00003.1, Sme2.5_02503.1_g00014.1, Sme2.5_00841.1_g00007.1, Sme2.5_01450.1_g00006.1, Sme2.5_07438.1_g00005.1, Sme2.5_00136.1_g00014.1, Sme2.5_01449.1_g00003.1, Sme2.5_17018.1_g00001.1, Sme2.5_07596.1_g00004.1, Sme2.5_01245.1_g00001.1, Sme2.5_06380.1_g00005.1, Sme2.5_04100.1_g00005.1,
Sme2.5_01189.1_g00010.1, Sme2.5_00892.1_g00006.1, Sme2.5_00476.1_g00003.1, Sme2.5_05722.1_g00002.1, Sme2.5_03159.1_g00006.1, Sme2.5_06012.1_g00003.1, Sme2.5_03723.1_g00003.1, Sme2.5_00011.1_g00042.1, Sme2.5_00451.1_g00007.1, Sme2.5_18631.1_g00001.1, Sme2.5_12486.1_g00001.1, Sme2.5_02071.1_g00011.1, Sme2.5_00378.1_g00018.1, Sme2.5_02044.1_g00006.1, Sme2.5_06901.1_g00001.1, Sme2.5_03666.1_g00003.1, Sme2.5_03290.1_g00013.1, Sme2.5_01766.1_g00007.1, Sme2.5_09527.1_g00001.1, Sme2.5_02533.1_g00006.1, Sme2.5_23727.1_g00002.1, Sme2.5_17451.1_g00001.1, Sme2.5_00369.1_g00013.1, Sme2.5_01720.1_g00005.1, Sme2.5_03349.1_g00004.1,
Sme2.5_18593.1_g00001.1, Sme2.5_25362.1_g00001.1, Sme2.5_00753.1_g00008.1, Sme2.5_15278.1_g00002.1, Sme2.5_10919.1_g00001.1, Sme2.5_05149.1_g00006.1, Sme2.5_02609.1_g00006.1, Sme2.5_01596.1_g00001.1, Sme2.5_04276.1_g00002.1, Sme2.5_04329.1_g00004.1, Sme2.5_02183.1_g00001.1, Sme2.5_04465.1_g00003.1, Sme2.5_08755.1_g00002.1, Sme2.5_01716.1_g00001.1, Sme2.5_14738.1_g00001.1, Sme2.5_15427.1_g00001.1, Sme2.5_00804.1_g00012.1, Sme2.5_00272.1_g00015.1, Sme2.5_02503.1_g00013.1, Sme2.5_04204.1_g00001.1, Sme2.5_01063.1_g00005.1, Sme2.5_06092.1_g00005.1, Sme2.5_02807.1_g00001.1, Sme2.5_00943.1_g00002.1, Sme2.5_13262.1_g00001.1,
Sme2.5_04951.1_g00010.1, Sme2.5_18020.1_g00001.1, Sme2.5_02085.1_g00005.1, Sme2.5_01014.1_g00005.1, Sme2.5_12667.1_g00004.1, Sme2.5_01125.1_g00010.1, Sme2.5_00166.1_g00003.1, Sme2.5_06636.1_g00003.1, Sme2.5_00152.1_g00008.1, Sme2.5_08787.1_g00001.1, Sme2.5_00754.1_g00004.1, Sme2.5_08430.1_g00010.1, Sme2.5_00692.1_g00002.1, Sme2.5_00201.1_g00007.1, Sme2.5_24737.1_g00001.1, Sme2.5_00921.1_g00020.1, Sme2.5_08536.1_g00001.1, Sme2.5_00587.1_g00003.1, Sme2.5_00855.1_g00007.1, Sme2.5_07937.1_g00002.1, Sme2.5_05356.1_g00010.1, Sme2.5_15278.1_g00001.1, Sme2.5_05899.1_g00005.1, Sme2.5_10418.1_g00002.1, Sme2.5_29520.1_g00001.1,
Sme2.5_12426.1_g00003.1, Sme2.5_06653.1_g00002.1, Sme2.5_05302.1_g00007.1, Sme2.5_10311.1_g00003.1, Sme2.5_16389.1_g00001.1, Sme2.5_09792.1_g00005.1, Sme2.5_18706.1_g00001.1, Sme2.5_07973.1_g00001.1, Sme2.5_05255.1_g00002.1, Sme2.5_04083.1_g00002.1, Sme2.5_19662.1_g00001.1, Sme2.5_12620.1_g00001.1, Sme2.5_16724.1_g00002.1, Sme2.5_01054.1_g00017.1, Sme2.5_02036.1_g00002.1, Sme2.5_01792.1_g00002.1, Sme2.5_00996.1_g00015.1, Sme2.5_25152.1_g00001.1, Sme2.5_06950.1_g00001.1, Sme2.5_00053.1_g00031.1, Sme2.5_00185.1_g00006.1, Sme2.5_21301.1_g00001.1, Sme2.5_31155.1_g00001.1, Sme2.5_01555.1_g00001.1, Sme2.5_09837.1_g00003.1,
Sme2.5_05575.1_g00001.1, Sme2.5_00427.1_g00009.1, Sme2.5_00658.1_g00014.1, Sme2.5_04354.1_g00002.1, Sme2.5_04104.1_g00004.1, Sme2.5_26875.1_g00001.1, Sme2.5_04246.1_g00001.1, Sme2.5_06689.1_g00002.1, Sme2.5_01911.1_g00007.1, Sme2.5_09874.1_g00001.1, Sme2.5_02714.1_g00001.1, Sme2.5_00576.1_g00012.1, Sme2.5_08907.1_g00001.1, Sme2.5_04982.1_g00001.1, Sme2.5_01687.1_g00005.1, Sme2.5_00012.1_g00002.1, Sme2.5_07982.1_g00002.1, Sme2.5_17828.1_g00001.1, Sme2.5_08680.1_g00001.1, Sme2.5_02707.1_g00003.1, Sme2.5_00827.1_g00010.1, Sme2.5_11547.1_g00001.1, Sme2.5_03437.1_g00003.1, Sme2.5_09498.1_g00002.1, Sme2.5_01937.1_g00011.1,
Sme2.5_01680.1_g00006.1, Sme2.5_05726.1_g00002.1, Sme2.5_02920.1_g00004.1, Sme2.5_04542.1_g00004.1, Sme2.5_02747.1_g00006.1, Sme2.5_02159.1_g00002.1, Sme2.5_22805.1_g00001.1, Sme2.5_01540.1_g00007.1, Sme2.5_02469.1_g00010.1, Sme2.5_05003.1_g00005.1, Sme2.5_03485.1_g00002.1, Sme2.5_00873.1_g00012.1, Sme2.5_21409.1_g00003.1, Sme2.5_28475.1_g00001.1, Sme2.5_11381.1_g00003.1, Sme2.5_03170.1_g00002.1, Sme2.5_01730.1_g00013.1, Sme2.5_16707.1_g00001.1, Sme2.5_02130.1_g00005.1, Sme2.5_00035.1_g00006.1, Sme2.5_03927.1_g00006.1, Sme2.5_00411.1_g00003.1, Sme2.5_13199.1_g00002.1, Sme2.5_07404.1_g00003.1, Sme2.5_31308.1_g00001.1,
Sme2.5_00216.1_g00001.1, Sme2.5_00053.1_g00018.1, Sme2.5_05343.1_g00008.1, Sme2.5_12227.1_g00001.1, Sme2.5_12569.1_g00002.1, Sme2.5_08251.1_g00002.1, Sme2.5_00232.1_g00005.1, Sme2.5_01489.1_g00002.1, Sme2.5_01222.1_g00008.1, Sme2.5_00314.1_g00003.1, Sme2.5_00593.1_g00009.1, Sme2.5_14340.1_g00002.1, Sme2.5_05231.1_g00001.1, Sme2.5_00220.1_g00011.1, Sme2.5_00726.1_g00005.1, Sme2.5_01770.1_g00007.1, Sme2.5_01025.1_g00002.1, Sme2.5_07229.1_g00005.1, Sme2.5_09917.1_g00001.1, Sme2.5_05885.1_g00005.1, Sme2.5_00397.1_g00015.1, Sme2.5_02921.1_g00009.1, Sme2.5_01803.1_g00006.1, Sme2.5_21988.1_g00001.1, Sme2.5_05355.1_g00003.1,
Sme2.5_05912.1_g00004.1, Sme2.5_08744.1_g00006.1, Sme2.5_07236.1_g00001.1, Sme2.5_15994.1_g00001.1, Sme2.5_00136.1_g00011.1, Sme2.5_00243.1_g00007.1, Sme2.5_11113.1_g00001.1, Sme2.5_00122.1_g00013.1, Sme2.5_10744.1_g00001.1, Sme2.5_10546.1_g00002.1, Sme2.5_02704.1_g00001.1, Sme2.5_03075.1_g00006.1, Sme2.5_14864.1_g00001.1, Sme2.5_01520.1_g00004.1, Sme2.5_05451.1_g00003.1, Sme2.5_07969.1_g00002.1, Sme2.5_06433.1_g00005.1, Sme2.5_17384.1_g00001.1, Sme2.5_07473.1_g00003.1, Sme2.5_00017.1_g00045.1, Sme2.5_00960.1_g00010.1, Sme2.5_01414.1_g00011.1, Sme2.5_04597.1_g00004.1, Sme2.5_13492.1_g00001.1, Sme2.5_01214.1_g00001.1,
Sme2.5_28772.1_g00001.1, Sme2.5_05601.1_g00003.1, Sme2.5_13826.1_g00001.1, Sme2.5_01899.1_g00012.1, Sme2.5_06392.1_g00003.1, Sme2.5_00873.1_g00004.1, Sme2.5_16150.1_g00001.1, Sme2.5_10239.1_g00002.1, Sme2.5_05404.1_g00003.1, Sme2.5_01222.1_g00010.1, Sme2.5_00666.1_g00009.1, Sme2.5_08253.1_g00003.1, Sme2.5_05707.1_g00002.1, Sme2.5_06244.1_g00003.1, Sme2.5_00501.1_g00013.1, Sme2.5_00716.1_g00009.1, Sme2.5_12746.1_g00002.1, Sme2.5_06864.1_g00002.1, Sme2.5_02349.1_g00004.1, Sme2.5_06495.1_g00002.1, Sme2.5_13610.1_g00001.1, Sme2.5_12291.1_g00001.1, Sme2.5_08993.1_g00006.1, Sme2.5_08430.1_g00005.1, Sme2.5_11515.1_g00003.1,
Sme2.5_03716.1_g00004.1, Sme2.5_03755.1_g00006.1, Sme2.5_00356.1_g00001.1, Sme2.5_07688.1_g00002.1, Sme2.5_02507.1_g00002.1, Sme2.5_05788.1_g00004.1, Sme2.5_09853.1_g00001.1, Sme2.5_20342.1_g00002.1, Sme2.5_02595.1_g00002.1, Sme2.5_05015.1_g00002.1, Sme2.5_06349.1_g00002.1, Sme2.5_05644.1_g00001.1, Sme2.5_10905.1_g00001.1, Sme2.5_15185.1_g00002.1, Sme2.5_04100.1_g00001.1, Sme2.5_12667.1_g00005.1, Sme2.5_03808.1_g00003.1, Sme2.5_00740.1_g00010.1, Sme2.5_00435.1_g00002.1, Sme2.5_01898.1_g00007.1, Sme2.5_05769.1_g00002.1, Sme2.5_12304.1_g00003.1, Sme2.5_00622.1_g00022.1, Sme2.5_12324.1_g00003.1, Sme2.5_01710.1_g00011.1,
Sme2.5_01004.1_g00015.1, Sme2.5_08527.1_g00002.1, Sme2.5_14343.1_g00002.1, Sme2.5_06092.1_g00004.1, Sme2.5_01285.1_g00014.1, Sme2.5_00961.1_g00003.1, Sme2.5_06785.1_g00002.1, Sme2.5_01427.1_g00004.1, Sme2.5_09666.1_g00001.1, Sme2.5_02720.1_g00005.1, Sme2.5_05086.1_g00004.1, Sme2.5_15683.1_g00001.1, Sme2.5_08274.1_g00003.1, Sme2.5_12114.1_g00004.1, Sme2.5_05936.1_g00004.1, Sme2.5_02514.1_g00004.1, Sme2.5_07941.1_g00006.1, Sme2.5_09584.1_g00001.1, Sme2.5_10253.1_g00001.1, Sme2.5_07879.1_g00004.1, Sme2.5_01843.1_g00002.1, Sme2.5_00398.1_g00003.1, Sme2.5_00967.1_g00017.1, Sme2.5_26724.1_g00001.1, Sme2.5_15897.1_g00001.1,
Sme2.5_11273.1_g00002.1, Sme2.5_06219.1_g00002.1, Sme2.5_00760.1_g00005.1, Sme2.5_23951.1_g00001.1, Sme2.5_03059.1_g00007.1, Sme2.5_17950.1_g00001.1, Sme2.5_01248.1_g00011.1, Sme2.5_08636.1_g00002.1, Sme2.5_01505.1_g00008.1, Sme2.5_12639.1_g00002.1, Sme2.5_01680.1_g00005.1, Sme2.5_15116.1_g00001.1, Sme2.5_02556.1_g00002.1, Sme2.5_02227.1_g00007.1, Sme2.5_04289.1_g00008.1, Sme2.5_00151.1_g00004.1, Sme2.5_00083.1_g00008.1, Sme2.5_17658.1_g00001.1, Sme2.5_09150.1_g00002.1, Sme2.5_00289.1_g00013.1, Sme2.5_01788.1_g00002.1, Sme2.5_09674.1_g00001.1, Sme2.5_06226.1_g00005.1
